Nitrate reduction (assimilation) in Paraburkholderia largidicola

Class: Nitrogen metabolism. Proteins placed by automatic annotation (unreviewed entries).

Other members. Genes: nirB (PPGU16_64340, A0A7I8BX43)
